# Sulfur relay system - Streptomyces mirabilis
KEGG pathway smib04122
Organism: Streptomyces mirabilis (Prokaryotes > Bacteria > Actinomycetota > Streptomyces)
Genes are placed on KEGG's reference pathway by orthology. The organism may not use every step.
Only part of this genome's gene assignments is listed here.
Class: Genetic Information Processing > Folding, sorting and degradation

[Genes]
mnmA (SMIR_10200): tRNA-uridine 2-sulfurtransferase [K00566; EC 2.8.1.13]
thiS (SMIR_28405): sulfur carrier protein [K03154]
SMIR_11755: molybdopterin synthase catalytic subunit [K03635; EC 2.8.1.12]
moaC (SMIR_21925): cyclic pyranopterin monophosphate synthase [K03637; EC 4.6.1.17]
moaA (SMIR_30270): GTP 3',8-cyclase [K03639; EC 4.1.99.22]
SMIR_42555: tRNA 2-thiouridine synthesizing protein A [K04085; EC 2.8.1.-]
SMIR_23555: [CysO sulfur-carrier protein]-S-L-cysteine hydrolase [K21140; EC 3.13.1.6]
moeZ (SMIR_11875): sulfur-carrier protein adenylyltransferase/sulfurtransferase [K21147; EC 2.7.7.80, 2.7.7.-, 2.8.1.11, 2.8.1.-]
SMIR_23565: [CysO sulfur-carrier protein]-thiocarboxylate-dependent cysteine synthase [K21148; EC 2.5.1.113]
